1,2-propanediol degradation in Domibacillus mangrovi

Class: Polyol metabolism. Proteins placed by automatic annotation (unreviewed entries).

Member: phosphate propanoyltransferase (EC 2.3.1.222). Genes: BLL40_04085 (A0A1Q5P5J6)
  propanoyl-CoA + phosphate = propanoyl phosphate + CoA [RHEA:28046]
